A KEGG organism pathway
Organism: Candidatus Southlakia epibionticum (Prokaryotes > Bacteria > Bacteria incertae sedis > Southlakia)
Genes are placed on KEGG's reference pathway by orthology. The organism may not use every step.
Only part of this genome's gene assignments is listed here.

Genes
SEML1_0556: inorganic pyrophosphatase [K01507; EC 3.6.1.1]
atpB (SEML1_0350): F-type H+-transporting ATPase subunit a [K02108]
atpF (SEML1_0352): F-type H+-transporting ATPase subunit b [K02109]
SEML1_0351: F-type H+-transporting ATPase subunit c [K02110]
SEML1_0354: F-type H+/Na+-transporting ATPase subunit alpha [K02111; EC 7.1.2.2, 7.2.2.1]
atpD (SEML1_0357): F-type H+/Na+-transporting ATPase subunit beta [K02112; EC 7.1.2.2, 7.2.2.1]
atpC (SEML1_0358): F-type H+-transporting ATPase subunit epsilon [K02114]
atpG (SEML1_0355): F-type H+-transporting ATPase subunit gamma [K02115]

The pathway described above: Oxidative phosphorylation - Candidatus Southlakia epibionticum
KEGG pathway sepb00190
Class: Metabolism > Energy metabolism
